Glyoxylate cycle in Mucor ambiguus

Class: Carbohydrate metabolism. Proteins placed by automatic annotation (unreviewed entries).

Sub-pathway: (S)-malate from isocitrate
Step 2 of 2: malate synthase (EC 2.3.3.9). Genes: MAM1_0059c03727 (A0A0C9MME5)
  glyoxylate + acetyl-CoA + H2O = (S)-malate + CoA + H(+) [RHEA:18181]
